One subsystem of AGORA2 Centipeda periodontii DSM 2778, a genome-scale metabolic model of Centipeda periodontii DSM 2778, version 2.01: 124 reactions and 105 genes.

1. Demand for ATP, Cytosolic
   ATP + H2O => ADP + H+ + phosphate  (cytosol)

2. DNA replication
   => DNA replication  (cytosol)
   Genes: HMPREF9081_RS07415 and HMPREF9081_RS12290 and unknown gene and HMPREF9081_RS02560 and HMPREF9081_RS06245 and HMPREF9081_RS06525 and HMPREF9081_RS06530 and unknown gene and HMPREF9081_RS06135 and (HMPREF9081_RS03405 or HMPREF9081_RS08905) and (HMPREF9081_RS07840 or HMPREF9081_RS03660) and HMPREF9081_RS11980 and HMPREF9081_RS02450 and unknown gene and HMPREF9081_RS02555 and HMPREF9081_RS05950 and HMPREF9081_RS06505 and HMPREF9081_RS02535 and HMPREF9081_RS10185 and HMPREF9081_RS00515 and unknown gene and HMPREF9081_RS07420 and unknown gene

3. Protein biosynthesis
   => Protein biosynthesis  (cytosol)
   Genes: HMPREF9081_RS06620 and HMPREF9081_RS06870 and HMPREF9081_RS06880 and HMPREF9081_RS10875 and HMPREF9081_RS06860 and HMPREF9081_RS11565 and HMPREF9081_RS09695 and HMPREF9081_RS10830 and HMPREF9081_RS11475 and HMPREF9081_RS05690 and HMPREF9081_RS09690 and HMPREF9081_RS06650 and HMPREF9081_RS10050 and HMPREF9081_RS00040 and HMPREF9081_RS11580 and HMPREF9081_RS10045 and unknown gene and HMPREF9081_RS03760 and HMPREF9081_RS11505 and HMPREF9081_RS11555 and HMPREF9081_RS11610 and HMPREF9081_RS05635 and HMPREF9081_RS11595 and HMPREF9081_RS09765 and HMPREF9081_RS09175 and HMPREF9081_RS09770 and HMPREF9081_RS11570 and HMPREF9081_RS00955 and HMPREF9081_RS00285 and HMPREF9081_RS04845 and HMPREF9081_RS10160 and HMPREF9081_RS11540 and HMPREF9081_RS08825 and HMPREF9081_RS07555 and HMPREF9081_RS05650 and HMPREF9081_RS11575 and HMPREF9081_RS11515 and HMPREF9081_RS07350 and HMPREF9081_RS07560 and HMPREF9081_RS06045 and HMPREF9081_RS05645 and HMPREF9081_RS11590 and HMPREF9081_RS10000 and HMPREF9081_RS06240 and HMPREF9081_RS11520 and HMPREF9081_RS11525 and unknown gene and HMPREF9081_RS11500 and HMPREF9081_RS13000 and HMPREF9081_RS09720 and HMPREF9081_RS11495 and HMPREF9081_RS07550 and HMPREF9081_RS06875 and HMPREF9081_RS06550 and HMPREF9081_RS11535 and HMPREF9081_RS10210 and HMPREF9081_RS11510 and HMPREF9081_RS11550 and HMPREF9081_RS09700 and HMPREF9081_RS11615 and HMPREF9081_RS06390 and HMPREF9081_RS06195 and HMPREF9081_RS11585 and HMPREF9081_RS11305 and HMPREF9081_RS11460 and HMPREF9081_RS11530 and HMPREF9081_RS11545 and HMPREF9081_RS06250 and HMPREF9081_RS02905 and HMPREF9081_RS11470 and HMPREF9081_RS11465 and HMPREF9081_RS11560 and HMPREF9081_RS11450 and HMPREF9081_RS05115 and HMPREF9081_RS05695 and HMPREF9081_RS02685 and HMPREF9081_RS03895

4. RNA transcription
   => RNA transcription  (cytosol)
   Genes: HMPREF9081_RS09635 and unknown genes and HMPREF9081_RS06440 and HMPREF9081_RS05825 and HMPREF9081_RS02565 and HMPREF9081_RS00995 and unknown gene and HMPREF9081_RS01000 and (HMPREF9081_RS03415 or HMPREF9081_RS03410) and HMPREF9081_RS11455 and HMPREF9081_RS03625 and unknown gene

Boundary reactions, cytosol, leaves the system: 4-Hydroxy-benzyl alcohol; 5-deoxyribose; Hydroquinone; Biotin.

Boundary reactions, extracellular space, both ways: meso-2,6-Diaminoheptanedioate; 7-Aminoclonazepam; Acetate; N-acetyl-D-glucosamine; Adenosylcobalamin; 2-Oxoglutarate; L-alanine; L-alanyl-L-aspartate; L-alanyl-L-glutamine; L-alanyl-L-glutamate; L-alanylglycine; L-alanyl-L-histidine; L-alanyl-L-leucine; L-alanyl-L-threonine; Allantoin; 7-Amino Nitrozepam; Arbutin; L-asparagine; Biotin; calcium(2+); Cob(I)alamin; Cob(II)alamin; Cadmium; L-cysteinylglycine; Chloramphenicol; Chloride; Carbon dioxide; Co2+; cytosine; Cu2+; Clonazepam; Gemcitabine; 2,2-Difluorodeoxyuridine; Fe2+; Fe3+; Folate; Formate; D-Fructose; Fumarate; D-Galactose; galactitol; D-Glucosamine; D-glucose; D-gluconate; L-glutamine; Glycyl-L-asparagine; Glycyl-L-aspartate; Glycerol; Gly-Cys; Glycyl-L-glutamine; Glycyl-L-glutamate; Glycylleucine; Glycyl-L-methionine; Glycylphenylalanine; Glycylproline; Glycyl-L-tyrosine; proton; Water; Hg2+; Hypoxanthine; L-isoleucine; potassium; L-lactate; Lactulose; Lactose; L-leucine; L-malate; Maltose; D-Mannose; mannotriose (beta-1,4); Melibiose; D-Methionine; L-methionine; L-methionyl-L-alanine; L-methionine-R-sulfoxide; L-Methionine Sulfoxide; magnesium; Mn2+; D-Mannitol; Menaquinone 7; Sodium; Nicotinate; Nitrosochloramphenicol; Ammonium; Nitrite; Nitrate; Nitrazepam, Benzalin, Neozepam; O2; octadecanoate (n-C18:0); Lead; L-phenylalanine; Protoheme; hydrogenphosphate; (R)-Pantothenate; Propionate; Diphosphate; L-proline; Putrescine; Salicin; D-glucitol; L-serine; Siroheme; sulfate; Spermidine; Succinate; Sucrose; Thiamin; Thymidine; Trehalose; L-tryptophan; tetradecanoate (n-C14:0); L-tyrosine; uracil; L-valine; Zinc.

Boundary reactions, cytosol, both ways: Produced biomass.

Genes: HMPREF9081_RS07415, HMPREF9081_RS12290, HMPREF9081_RS02560, HMPREF9081_RS06245, HMPREF9081_RS06525, HMPREF9081_RS06530, HMPREF9081_RS06135, HMPREF9081_RS03405, HMPREF9081_RS08905, HMPREF9081_RS07840, HMPREF9081_RS03660, HMPREF9081_RS11980, HMPREF9081_RS02450, HMPREF9081_RS02555, HMPREF9081_RS05950, HMPREF9081_RS06505, HMPREF9081_RS02535, HMPREF9081_RS10185, HMPREF9081_RS00515, HMPREF9081_RS07420, HMPREF9081_RS06620, HMPREF9081_RS06870, HMPREF9081_RS06880, HMPREF9081_RS10875, HMPREF9081_RS06860, HMPREF9081_RS11565, HMPREF9081_RS09695, HMPREF9081_RS10830, HMPREF9081_RS11475, HMPREF9081_RS05690, HMPREF9081_RS09690, HMPREF9081_RS06650, HMPREF9081_RS10050, HMPREF9081_RS00040, HMPREF9081_RS11580, HMPREF9081_RS10045, HMPREF9081_RS03760, HMPREF9081_RS11505, HMPREF9081_RS11555, HMPREF9081_RS11610, HMPREF9081_RS05635, HMPREF9081_RS11595, HMPREF9081_RS09765, HMPREF9081_RS09175, HMPREF9081_RS09770, HMPREF9081_RS11570, HMPREF9081_RS00955, HMPREF9081_RS00285, HMPREF9081_RS04845, HMPREF9081_RS10160, HMPREF9081_RS11540, HMPREF9081_RS08825, HMPREF9081_RS07555, HMPREF9081_RS05650, HMPREF9081_RS11575, HMPREF9081_RS11515, HMPREF9081_RS07350, HMPREF9081_RS07560, HMPREF9081_RS06045, HMPREF9081_RS05645, HMPREF9081_RS11590, HMPREF9081_RS10000, HMPREF9081_RS06240, HMPREF9081_RS11520, HMPREF9081_RS11525, HMPREF9081_RS11500, HMPREF9081_RS13000, HMPREF9081_RS09720, HMPREF9081_RS11495, HMPREF9081_RS07550, HMPREF9081_RS06875, HMPREF9081_RS06550, HMPREF9081_RS11535, HMPREF9081_RS10210, HMPREF9081_RS11510, HMPREF9081_RS11550, HMPREF9081_RS09700, HMPREF9081_RS11615, HMPREF9081_RS06390, HMPREF9081_RS06195, HMPREF9081_RS11585, HMPREF9081_RS11305, HMPREF9081_RS11460, HMPREF9081_RS11530, HMPREF9081_RS11545, HMPREF9081_RS06250, HMPREF9081_RS02905, HMPREF9081_RS11470, HMPREF9081_RS11465, HMPREF9081_RS11560, HMPREF9081_RS11450, HMPREF9081_RS05115, HMPREF9081_RS05695, HMPREF9081_RS02685, HMPREF9081_RS03895, HMPREF9081_RS09635, HMPREF9081_RS06440, HMPREF9081_RS05825, HMPREF9081_RS02565, HMPREF9081_RS00995, HMPREF9081_RS01000, HMPREF9081_RS03415, HMPREF9081_RS03410, HMPREF9081_RS11455, HMPREF9081_RS03625

Subsystem: Exchange/demand reaction